A KEGG organism pathway
Organism: Bombus huntii (Hunt bumble bee) (Eukaryotes > Animals > Insects > Hymenoptera)
The steps and any description are KEGG's general ones. This genome's genes are matched to them by orthology.

## Reactions
Morphine (BAN) => Morphine-3-glucuronide. Morphine + UDP-glucuronate <=> Morphine-3-glucuronide + UDP (R08262, EC 2.4.1.17). Catalysed by glucuronosyltransferase: 126863632, 126863633, 126863634, 126864442, 126867400, 126867709, 126869681.
Morphine (BAN) => Morphine-6-glucuronide. Morphine + UDP-glucuronate <=> Morphine-6-glucuronide + UDP (R08263, EC 2.4.1.17). Catalysed by glucuronosyltransferase: 126863632, 126863633, 126863634, 126864442, 126867400, 126867709, 126869681.
Codeine (USP) => Codeine-6-glucuronide. UDP-glucuronate + Codeine <=> UDP + Codeine-6-glucuronide (R08261, EC 2.4.1.17). Catalysed by glucuronosyltransferase: 126863632, 126863633, 126863634, 126864442, 126867400, 126867709, 126869681.
Aldophosphamide => 4-Glutathionyl cyclophosphamide. Aldophosphamide + Glutathione <=> 4-Glutathionyl cyclophosphamide + H2O (R08280, EC 2.5.1.18). Catalysed by glutathione S-transferase: gfzf (126864188), 126864288, 126865532, 126868214, 126868377, 126869760, 126870345, 126870512, 126872413; prostaglandin-H2 D-isomerase / glutathione transferase: GstS4 (126867347), 126867429, GstS1 (126867431), 126870315, 126875431, 126875912, 126876020, 126876069, 126876087, 126876088, 126876643, 126876729, 126876825, 126877083, 126877091, 126877261, 126877439, 126877442, 126877476, 126877477, 126877478, 126877479, 126877551, 126877580, 126877860.
Aldophosphamide => Alcophosphamide. Aldophosphamide + NADH + H+ <=> Alcophosphamide + NAD+ (R08281, EC 1.1.1.1). Catalysed by S-(hydroxymethyl)glutathione dehydrogenase / alcohol dehydrogenase: Fdh (126867322).
Aldophosphamide => Carboxyphosphamide. Aldophosphamide + NAD+ + H2O <=> Carboxyphosphamide + NADH + H+ (R08282, EC 1.2.1.5). Catalysed by aldehyde dehydrogenase (NAD(P)+): Aldh-III (126865771).
Aldophosphamide => Carboxyphosphamide. Aldophosphamide + NADP+ + H2O <=> Carboxyphosphamide + NADPH + H+ (R08283, EC 1.2.1.5). Catalysed by aldehyde dehydrogenase (NAD(P)+): Aldh-III.
2-Phenyl-1,3-propanediol monocarbamate => 3-Carbamoyl-2-phenylpropionaldehyde. 2-Phenyl-1,3-propanediol monocarbamate + NAD+ <=> 3-Carbamoyl-2-phenylpropionaldehyde + NADH + H+ (R08306, EC 1.1.1.1). Catalysed by S-(hydroxymethyl)glutathione dehydrogenase / alcohol dehydrogenase: Fdh.
3-Carbamoyl-2-phenylpropionaldehyde => 3-Carbamoyl-2-phenylpropionic acid. 3-Carbamoyl-2-phenylpropionaldehyde + NAD+ + H2O <=> 3-Carbamoyl-2-phenylpropionic acid + NADH + H+ (R08307, EC 1.2.1.5). Catalysed by aldehyde dehydrogenase (NAD(P)+): Aldh-III.
4-Hydroxy-5-phenyltetrahydro-1,3-oxazin-2-one => 5-Phenyl-1,3-oxazinane-2,4-dione. 4-Hydroxy-5-phenyltetrahydro-1,3-oxazin-2-one + NAD+ <=> 5-Phenyl-1,3-oxazinane-2,4-dione + NADH + H+ (R08310, EC 1.1.1.1). Catalysed by S-(hydroxymethyl)glutathione dehydrogenase / alcohol dehydrogenase: Fdh.
Didemethylcitalopram => Citalopram aldehyde. Didemethylcitalopram + H2O + Oxygen <=> Citalopram aldehyde + Ammonia + Hydrogen peroxide (R08348, EC 1.4.3.4). Catalysed by monoamine oxidase: 126871297.
Demethylcitalopram => Citalopram aldehyde. Demethylcitalopram + Oxygen + H2O <=> Citalopram aldehyde + Methylamine + Hydrogen peroxide (R08347, EC 1.4.3.4). Catalysed by monoamine oxidase: 126871297.
Citalopram (USP/INN) => Citalopram aldehyde. Citalopram + Oxygen + H2O <=> Citalopram aldehyde + Dimethylamine + Hydrogen peroxide (R08346, EC 1.4.3.4). Catalysed by monoamine oxidase: 126871297.

Name of this pathway: Drug metabolism - cytochrome P450 - Bombus huntii (Hunt bumble bee)
KEGG pathway bhun00982
Class: Metabolism > Xenobiotics biodegradation and metabolism
